Bacterial chemotaxis - Campylobacter armoricus
KEGG pathway carm02030
Organism: Campylobacter armoricus (Prokaryotes > Bacteria > Campylobacterota > Campylobacter)
Projected from a reference pathway through KEGG orthologs, so not all of it need apply to this organism.
Class: Cellular Processes > Cell motility

## Interactions and regulation (reference wiring, genes placed by orthology)
cheA activates cheY, cheB' and cheV by phosphorylation.
cheB' activates and inhibits CARM_0058 [mcp]/CARM_0108 [mcp] by demethylation.
CARM_0058 [mcp]/CARM_0108 [mcp] activates the complex of cheW + cheA.
cheY acts indirectly on the complex of fliN/fliY + fliM + fliG.
The complex of fliN/fliY + fliM + fliG acts indirectly on the complex of motA + motB.
cheR activates and inhibits CARM_0058 [mcp]/CARM_0108 [mcp] by methylation.
fliN/fliY inhibits cheY by dephosphorylation.

## Genes
cheR (CARM_0750): MCP protein methyltransferase [K00575; EC 2.1.1.80]
fliG (CARM_1384): flagellar motor switch protein FliG [K02410]
fliM (CARM_0208): flagellar motor switch protein FliM [K02416]
fliN (CARM_0137): flagellar motor switch protein FliN [K02417]
fliY (CARM_0209): flagellar motor switch protein FliN [K02417]
motA (CARM_1367): chemotaxis protein MotA [K02556]
motB (CARM_1366): chemotaxis protein MotB [K02557]
CARM_0058: MCP-domain signal transduction protein [K03406]
CARM_0108: Cache sensor-containing MCP-domain signal transduction protein [K03406]
cheA (CARM_1397): chemotaxis sensory histidine kinase [K03407; EC 2.7.13.3]
cheW (CARM_1396): purine-binding chemotaxis protein CheW [K03408]
cheB' (CARM_0749): MCP protein-glutamate methylesterase [K03412; EC 3.1.1.61, 3.5.1.44]
cheY (CARM_1292): two-component system, chemotaxis family, chemotaxis protein CheY [K03413]
cheV (CARM_1398): two-component system, chemotaxis family, chemotaxis protein CheV [K03415]
